One subsystem of Glutamicibacter_sp__S1_bc1__testmultiplegenomes_RAST_fbamodel_SEED_model (TheMEMOLab/SalmonMicrobialGenomeAtlas_SMGA), a genome-scale metabolic model of Glutamicibacter sp.: 76 reactions and 66 genes.
The model file names no subsystems; reactions are grouped by the subsystem or pathway that their identifiers have in BiGG, VMH, KEGG or MetaCyc, so a group may be only a fragment of its pathway.

- ATP + AMP + H+ <-> 2 ADP in the cytosol_0. ATP:AMP phosphotransferase (EC 2.7.4.3), encoded by Glutamicibacter_sp._S1_bc1__testmultiplegenomes.RAST.CDS.759.
- ATP + Sulfate <-> PPi + APS in the cytosol_0. ATP:sulfate adenylyltransferase (EC 2.7.7.4), encoded by Glutamicibacter_sp._S1_bc1__testmultiplegenomes.RAST.CDS.294 or Glutamicibacter_sp._S1_bc1__testmultiplegenomes.RAST.CDS.293.
- H2O + XTP -> PPi + 2 H+ + XMP in the cytosol_0. XTP pyrophosphohydrolase (EC 3.6.1.-, 3.6.1.19, 3.6.1.66), encoded by Glutamicibacter_sp._S1_bc1__testmultiplegenomes.RAST.CDS.3394.
- H2O + ATP + L-Glutamine + XMP -> PPi + AMP + L-Glutamate + 3 H+ + GMP in the cytosol_0. Xanthosine-5'-phosphate:L-glutamine amido-ligase (AMP-forming) (EC 6.3.5.2), encoded by Glutamicibacter_sp._S1_bc1__testmultiplegenomes.RAST.CDS.696 or Glutamicibacter_sp._S1_bc1__testmultiplegenomes.RAST.CDS.696.
- H2O + GMP -> Phosphate + Guanosine in the cytosol_0. Guanosine 5'-monophosphate phosphohydrolase (EC 3.1.3.5), encoded by (Glutamicibacter_sp._S1_bc1__testmultiplegenomes.RAST.CDS.2269 or Glutamicibacter_sp._S1_bc1__testmultiplegenomes.RAST.CDS.2479) or (Glutamicibacter_sp._S1_bc1__testmultiplegenomes.RAST.CDS.2727 or Glutamicibacter_sp._S1_bc1__testmultiplegenomes.RAST.CDS.911).
- Phosphate + Guanosine <-> Guanine + Ribose 1-phosphate in the cytosol_0. guanosine phosphate alpha D ribosyltransferase (EC 2.4.2.1, 2.4.2.15), encoded by Glutamicibacter_sp._S1_bc1__testmultiplegenomes.RAST.CDS.2796.
- PRPP + Guanine -> PPi + H+ + GMP in the cytosol_0. GMP diphosphate 5 phospho alpha D ribosyltransferase (EC 2.4.2.22, 2.4.2.7, 2.4.2.8), encoded by Glutamicibacter_sp._S1_bc1__testmultiplegenomes.RAST.CDS.2063 or Glutamicibacter_sp._S1_bc1__testmultiplegenomes.RAST.CDS.3223.
- ATP + H+ + GMP <-> ADP + GDP in the cytosol_0. ATP GMP phosphotransferase (EC 2.7.4.8), encoded by Glutamicibacter_sp._S1_bc1__testmultiplegenomes.RAST.CDS.67.
- Phosphate + Deoxyguanosine <-> Guanine + deoxyribose-1-phosphate in the cytosol_0. Deoxyguanosine:orthophosphate ribosyltransferase (EC 2.4.2.1, 2.4.2.4), encoded by Glutamicibacter_sp._S1_bc1__testmultiplegenomes.RAST.CDS.2796.
- H2O + H+ + Guanine -> NH3 + XAN in the cytosol_0. Guanine aminohydrolase (EC 3.5.4.3), encoded by Glutamicibacter_sp._S1_bc1__testmultiplegenomes.RAST.CDS.1368 or Glutamicibacter_sp._S1_bc1__testmultiplegenomes.RAST.CDS.499.
- H2O + NAD + HYXN <-> NADH + H+ + XAN in the cytosol_0. hypoxanthine NAD plus oxidoreductase (EC 1.17.1.4), encoded by Glutamicibacter_sp._S1_bc1__testmultiplegenomes.RAST.CDS.1365 or Glutamicibacter_sp._S1_bc1__testmultiplegenomes.RAST.CDS.1366 or Glutamicibacter_sp._S1_bc1__testmultiplegenomes.RAST.CDS.1366.
- H2O + NAD + XAN -> NADH + H+ + Urate in the cytosol_0. xanthine:NAD+ oxidoreductase (EC 1.1.1.204, 1.17.1.4), encoded by Glutamicibacter_sp._S1_bc1__testmultiplegenomes.RAST.CDS.1365 and Glutamicibacter_sp._S1_bc1__testmultiplegenomes.RAST.CDS.1366 and Glutamicibacter_sp._S1_bc1__testmultiplegenomes.RAST.CDS.1366.
- H2O + Xanthosine <-> D-Ribose + XAN in the cytosol_0. Xanthosine ribohydrolase (EC 3.2.2.1, 3.2.2.8), encoded by Glutamicibacter_sp._S1_bc1__testmultiplegenomes.RAST.CDS.1572.
- H2O + Adenosine <-> D-Ribose + Adenine in the cytosol_0. Adenosine ribohydrolase (EC 3.2.2.1, 3.2.2.7, 3.2.2.8), encoded by Glutamicibacter_sp._S1_bc1__testmultiplegenomes.RAST.CDS.2024.
- H2O + Inosine <-> D-Ribose + HYXN in the cytosol_0. Inosine ribohydrolase (EC 3.2.2.1, 3.2.2.2, 3.2.2.8), encoded by Glutamicibacter_sp._S1_bc1__testmultiplegenomes.RAST.CDS.2024 or Glutamicibacter_sp._S1_bc1__testmultiplegenomes.RAST.CDS.1572.
- H2O + Guanosine <-> D-Ribose + Guanine in the cytosol_0. Guanosine ribohydrolase (EC 3.2.2.1, 3.2.2.8), encoded by Glutamicibacter_sp._S1_bc1__testmultiplegenomes.RAST.CDS.1572.
- PRPP + HYXN -> PPi + H+ + IMP in the cytosol_0. IMP diphosphate phospho D ribosyltransferase (EC 2.4.2.8), encoded by Glutamicibacter_sp._S1_bc1__testmultiplegenomes.RAST.CDS.2063.
- GTP + L-Aspartate + IMP -> Phosphate + GDP + 2 H+ + Adenylosuccinate in the cytosol_0. IMP:L-aspartate ligase (GDP-forming) (EC 6.3.4.4), encoded by Glutamicibacter_sp._S1_bc1__testmultiplegenomes.RAST.CDS.2214.
- Adenylosuccinate <-> AMP + Fumarate in the cytosol_0. N6 1 2 dicarboxyethylAMP AMP lyase fumarate forming (EC 4.3.2.2), encoded by Glutamicibacter_sp._S1_bc1__testmultiplegenomes.RAST.CDS.1352 or Glutamicibacter_sp._S1_bc1__testmultiplegenomes.RAST.CDS.1352.
- SAICAR <-> H+ + Fumarate + AICAR in the cytosol_0. 1 5 Phosphoribosyl 5 amino 4 N succinocarboxamide imidazole AMP lyase (EC 4.3.2.2), encoded by Glutamicibacter_sp._S1_bc1__testmultiplegenomes.RAST.CDS.1352.
- PPi + H+ + AICAR <-> PRPP + 5-Amino-4-imidazolecarboxyamide in the cytosol_0. 1 5 Phosphoribosyl 5 amino 4 imidazolecarboxamide pyrophosphate phosphoribosyltransferase (EC 2.4.2.7), encoded by Glutamicibacter_sp._S1_bc1__testmultiplegenomes.RAST.CDS.3242.
- PRPP + Adenine -> PPi + AMP + H+ in the cytosol_0. AMP diphosphate phospho D ribosyltransferase (EC 2.4.2.7, 2.4.2.8), encoded by Glutamicibacter_sp._S1_bc1__testmultiplegenomes.RAST.CDS.3242.
- H2O + L-Glutamine + PRPP -> PPi + L-Glutamate + H+ + 5-Phosphoribosylamine in the cytosol_0. 5 phosphoribosylamine diphosphate phospho alpha D ribosyltransferase glutamate amidating (EC 2.4.2.14), encoded by Glutamicibacter_sp._S1_bc1__testmultiplegenomes.RAST.CDS.946.
- ATP + Glycine + 5-Phosphoribosylamine -> ADP + Phosphate + H+ + GAR in the cytosol_0. 5-Phospho-D-ribosylamine:glycine ligase (ADP-forming) (EC 6.3.4.13), encoded by Glutamicibacter_sp._S1_bc1__testmultiplegenomes.RAST.CDS.943.
- 10-Formyltetrahydrofolate + GAR <-> H+ + Tetrahydrofolate + N-Formyl-GAR in the cytosol_0. 10 Formyltetrahydrofolate 5 phosphoribosylglycinamide formyltransferase (EC 2.1.2.2), encoded by Glutamicibacter_sp._S1_bc1__testmultiplegenomes.RAST.CDS.2617.
- 10-Formyltetrahydrofolate + AICAR <-> Tetrahydrofolate + FAICAR in the cytosol_0. 10 Formyltetrahydrofolate 5 phosphoribosyl 5 amino 4 imidazolecarboxamide formyltransferase (EC 2.1.2.3), encoded by Glutamicibacter_sp._S1_bc1__testmultiplegenomes.RAST.CDS.2624.
- H2O + IMP <-> FAICAR in the cytosol_0. IMP 1,2-hydrolase (decyclizing) (EC 2.1.2.3, 3.5.4.10), encoded by Glutamicibacter_sp._S1_bc1__testmultiplegenomes.RAST.CDS.2624.
- H2O + ATP + L-Glutamine + N-Formyl-GAR -> ADP + Phosphate + L-Glutamate + H+ + 5'-Phosphoribosylformylglycinamidine in the cytosol_0. 5 Phosphoribosylformylglycinamide L glutamine amido ligase ADP forming (EC 6.3.5.3), encoded by Glutamicibacter_sp._S1_bc1__testmultiplegenomes.RAST.CDS.2291 and (Glutamicibacter_sp._S1_bc1__testmultiplegenomes.RAST.CDS.2289 or Glutamicibacter_sp._S1_bc1__testmultiplegenomes.RAST.CDS.2290) and Glutamicibacter_sp._S1_bc1__testmultiplegenomes.RAST.CDS.2292.
- ATP + 5'-Phosphoribosylformylglycinamidine -> ADP + Phosphate + H+ + AIR in the cytosol_0. 2 Formamido N1 5 phosphoribosylacetamidine cyclo ligase ADP forming (EC 6.3.3.1), encoded by Glutamicibacter_sp._S1_bc1__testmultiplegenomes.RAST.CDS.947 or Glutamicibacter_sp._S1_bc1__testmultiplegenomes.RAST.CDS.948.
- ATP + H2CO3 + AIR -> ADP + Phosphate + H+ + 5-phosphoribosyl-5-carboxyaminoimidazole in the cytosol_0. 5 amino 1 5 phospho D ribosylimidazole carbon dioxide ligase ADP forming (EC 6.3.4.18), encoded by Glutamicibacter_sp._S1_bc1__testmultiplegenomes.RAST.CDS.2753.
- 5-phosphoribosyl-5-carboxyaminoimidazole <-> 5'-Phosphoribosyl-4-carboxy-5-aminoimidazole in the cytosol_0. 5-carboxyamino-1-(5-phospho-D-ribosyl)imidazole carboxymutase (EC 5.4.99.18), encoded by Glutamicibacter_sp._S1_bc1__testmultiplegenomes.RAST.CDS.2752.
- ATP + L-Aspartate + 5'-Phosphoribosyl-4-carboxy-5-aminoimidazole -> ADP + Phosphate + H+ + SAICAR in the cytosol_0. 1 5 Phosphoribosyl 5 amino 4 carboxyimidazole L aspartate ligase ADP forming (EC 6.3.2.6), encoded by Glutamicibacter_sp._S1_bc1__testmultiplegenomes.RAST.CDS.942.
- PRPP + XAN -> PPi + H+ + XMP in the cytosol_0. XMP:pyrophosphate phosphoribosyltransferase (EC 2.4.2.22, 2.4.2.8), encoded by Glutamicibacter_sp._S1_bc1__testmultiplegenomes.RAST.CDS.3223.
- H2O + XMP -> Phosphate + Xanthosine in the cytosol_0. Xanthosine 5'-phosphate phosphohydrolase (EC 3.1.3.5), encoded by (Glutamicibacter_sp._S1_bc1__testmultiplegenomes.RAST.CDS.2479 or Glutamicibacter_sp._S1_bc1__testmultiplegenomes.RAST.CDS.2269) or (Glutamicibacter_sp._S1_bc1__testmultiplegenomes.RAST.CDS.2727 or Glutamicibacter_sp._S1_bc1__testmultiplegenomes.RAST.CDS.911).
- Phosphate + Xanthosine <-> XAN + Ribose 1-phosphate in the cytosol_0. Xanthosine:orthophosphate ribosyltransferase (EC 2.4.2.-, 2.4.2.1), encoded by Glutamicibacter_sp._S1_bc1__testmultiplegenomes.RAST.CDS.2796.
- Phosphate + Inosine <-> HYXN + Ribose 1-phosphate in the cytosol_0. inosine phosphate alpha D ribosyltransferase (EC 2.4.2.1, 2.4.2.15), encoded by Glutamicibacter_sp._S1_bc1__testmultiplegenomes.RAST.CDS.2796.
- Phosphate + Deoxyinosine <-> HYXN + deoxyribose-1-phosphate in the cytosol_0. Deoxyinosine:orthophosphate ribosyltransferase (EC 2.4.2.1, 2.4.2.4), encoded by Glutamicibacter_sp._S1_bc1__testmultiplegenomes.RAST.CDS.2796.
- Phosphate + Deoxyadenosine <-> Adenine + deoxyribose-1-phosphate in the cytosol_0. Deoxyadenosine:orthophosphate ribosyltransferase (EC 2.4.2.1), encoded by Glutamicibacter_sp._S1_bc1__testmultiplegenomes.RAST.CDS.2796.
- Phosphate + Adenosine <-> Adenine + Ribose 1-phosphate in the cytosol_0. Adenosine phosphate alpha D ribosyltransferase (EC 2.4.2.1), encoded by Glutamicibacter_sp._S1_bc1__testmultiplegenomes.RAST.CDS.2796.
- H2O + NAD + IMP <-> NADH + H+ + XMP in the cytosol_0. IMP:NAD+ oxidoreductase (EC 1.1.1.205), encoded by Glutamicibacter_sp._S1_bc1__testmultiplegenomes.RAST.CDS.699 or Glutamicibacter_sp._S1_bc1__testmultiplegenomes.RAST.CDS.707.
- H2O + IMP -> Phosphate + Inosine in the cytosol_0. Inosine 5'-monophosphate phosphohydrolase (EC 3.1.3.5, 3.1.3.99), encoded by (Glutamicibacter_sp._S1_bc1__testmultiplegenomes.RAST.CDS.2479 or Glutamicibacter_sp._S1_bc1__testmultiplegenomes.RAST.CDS.2269) or (Glutamicibacter_sp._S1_bc1__testmultiplegenomes.RAST.CDS.2727 or Glutamicibacter_sp._S1_bc1__testmultiplegenomes.RAST.CDS.911).
- H2O + Guanosine 3',5'-bis(diphosphate) -> PPi + GDP in the cytosol_0. guanosine 3 5 bisdiphosphate 3 diphosphohydrolase (EC 3.1.7.2), encoded by Glutamicibacter_sp._S1_bc1__testmultiplegenomes.RAST.CDS.171.
- ATP + GDP <-> ADP + GTP in the cytosol_0. ATP GDP phosphotransferase (EC 2.7.4.6), encoded by Glutamicibacter_sp._S1_bc1__testmultiplegenomes.RAST.CDS.277.
- H2O + AMP -> Phosphate + Adenosine in the cytosol_0. Adenosine 5'-monophosphate phosphohydrolase (EC 3.1.3.5), encoded by Glutamicibacter_sp._S1_bc1__testmultiplegenomes.RAST.CDS.2479 or Glutamicibacter_sp._S1_bc1__testmultiplegenomes.RAST.CDS.2269.
- H2O + H+ + Adenosine -> NH3 + Inosine in the cytosol_0. Adenosine aminohydrolase (EC 3.5.4.4), encoded by Glutamicibacter_sp._S1_bc1__testmultiplegenomes.RAST.CDS.2628 or Glutamicibacter_sp._S1_bc1__testmultiplegenomes.RAST.CDS.2720.
- H2O + AppppA <-> ATP + AMP + H+ in the cytosol_0. P1 P4 bis5 adenosyl tetraphosphate adenylohydrolase (EC 3.6.1.17, 3.6.1.61), encoded by Glutamicibacter_sp._S1_bc1__testmultiplegenomes.RAST.CDS.1970.
- ATP + IDP <-> ADP + ITP in the cytosol_0. ATP IDP phosphotransferase (EC 2.7.4.6), encoded by Glutamicibacter_sp._S1_bc1__testmultiplegenomes.RAST.CDS.277.
- H2O + ITP -> PPi + 2 H+ + IMP in the cytosol_0. Inosine 5'-triphosphate pyrophosphohydrolase (EC 3.6.1.-, 3.6.1.19, 3.6.1.8), encoded by Glutamicibacter_sp._S1_bc1__testmultiplegenomes.RAST.CDS.3394.
- H2O + ADPribose -> AMP + 2 H+ + ribose-5-phosphate in the cytosol_0. ADPribose ribophosphohydrolase (EC 3.6.1.-, 3.6.1.13, 3.6.1.21), encoded by Glutamicibacter_sp._S1_bc1__testmultiplegenomes.RAST.CDS.3254.
- ADP + trdrd -> H2O + dADP + trdox in the cytosol_0. 2 Deoxyadenosine 5 diphosphate oxidized thioredoxin 2 oxidoreductase (EC 1.17.4.1), encoded by Glutamicibacter_sp._S1_bc1__testmultiplegenomes.RAST.CDS.221 and Glutamicibacter_sp._S1_bc1__testmultiplegenomes.RAST.CDS.220 and Glutamicibacter_sp._S1_bc1__testmultiplegenomes.RAST.CDS.222.
- ATP + H+ + dAMP <-> ADP + dADP in the cytosol_0. ATP dAMP phosphotransferase (EC 2.7.4.11, 2.7.4.3), encoded by Glutamicibacter_sp._S1_bc1__testmultiplegenomes.RAST.CDS.759.
- Pyruvate + dATP <-> Phosphoenolpyruvate + H+ + dADP in the cytosol_0. dATP pyruvate 2 O phosphotransferase (EC 2.7.1.40), encoded by Glutamicibacter_sp._S1_bc1__testmultiplegenomes.RAST.CDS.399.
- Pyruvate + dGTP <-> Phosphoenolpyruvate + H+ + dGDP in the cytosol_0. dGTP pyruvate 2 O phosphotransferase (EC 2.7.1.40), encoded by Glutamicibacter_sp._S1_bc1__testmultiplegenomes.RAST.CDS.399.
- ATP + H+ + dGMP <-> ADP + dGDP in the cytosol_0. ATP:(d)GMP phosphotransferase (EC 2.7.4.12, 2.7.4.8), encoded by Glutamicibacter_sp._S1_bc1__testmultiplegenomes.RAST.CDS.67.
- ATP + dGDP <-> ADP + dGTP in the cytosol_0. ATP dGDP phosphotransferase (EC 2.7.4.6), encoded by Glutamicibacter_sp._S1_bc1__testmultiplegenomes.RAST.CDS.277.
- H2O + dGTP <-> Deoxyguanosine + Triphosphate in the cytosol_0. dGTP triphosphohydrolase (EC 3.1.5.1), encoded by Glutamicibacter_sp._S1_bc1__testmultiplegenomes.RAST.CDS.2643.
- H2O + dGTP -> PPi + 2 H+ + dGMP in the cytosol_0. 2 Deoxyguanosine 5 triphosphate diphosphohydrolase (EC 3.6.1.-, 3.6.1.19), encoded by Glutamicibacter_sp._S1_bc1__testmultiplegenomes.RAST.CDS.2723.
- H2O + dGMP -> Phosphate + Deoxyguanosine in the cytosol_0. 2'-Deoxyguanosine 5'-monophosphate phosphohydrolase (EC 3.1.3.5), encoded by (Glutamicibacter_sp._S1_bc1__testmultiplegenomes.RAST.CDS.2727 or Glutamicibacter_sp._S1_bc1__testmultiplegenomes.RAST.CDS.911) or (Glutamicibacter_sp._S1_bc1__testmultiplegenomes.RAST.CDS.2479 or Glutamicibacter_sp._S1_bc1__testmultiplegenomes.RAST.CDS.2269).
- ATP + dADP <-> ADP + dATP in the cytosol_0. ATP dADP phosphotransferase (EC 2.7.4.6), encoded by Glutamicibacter_sp._S1_bc1__testmultiplegenomes.RAST.CDS.277.
- Pyruvate + GTP -> GDP + Phosphoenolpyruvate + H+ in the cytosol_0. GTP pyruvate 2 O phosphotransferase (EC 2.7.1.40), encoded by Glutamicibacter_sp._S1_bc1__testmultiplegenomes.RAST.CDS.399.
- ATP + GTP -> AMP + 2 H+ + Guanosine 5'-triphosphate,3'-diphosphate in the cytosol_0. ATP GTP 3 diphosphotransferase (EC 2.7.6.5), encoded by Glutamicibacter_sp._S1_bc1__testmultiplegenomes.RAST.CDS.171 or Glutamicibacter_sp._S1_bc1__testmultiplegenomes.RAST.CDS.828.
- ATP -> PPi + H+ + cAMP in the cytosol_0. ATP diphosphate lyase cyclizing 3 5 cyclic AMP forming (EC 4.6.1.1), encoded by Glutamicibacter_sp._S1_bc1__testmultiplegenomes.RAST.CDS.2829 or Glutamicibacter_sp._S1_bc1__testmultiplegenomes.RAST.CDS.1699.
- H2O + cAMP <-> AMP + H+ in the cytosol_0. Adenosine 3',5'-phosphate 5'-nucleotidohydrolase (EC 3.1.4.17, 3.1.4.53), encoded by Glutamicibacter_sp._S1_bc1__testmultiplegenomes.RAST.CDS.1327.
- H2O + 2 H+ + Urea -> CO2 + 2 NH3 in the cytosol_0. Urea amidohydrolase (EC 3.5.1.5), encoded by (Glutamicibacter_sp._S1_bc1__testmultiplegenomes.RAST.CDS.243 and Glutamicibacter_sp._S1_bc1__testmultiplegenomes.RAST.CDS.242 and Glutamicibacter_sp._S1_bc1__testmultiplegenomes.RAST.CDS.240 and Glutamicibacter_sp._S1_bc1__testmultiplegenomes.RAST.CDS.241) or (Glutamicibacter_sp._S1_bc1__testmultiplegenomes.RAST.CDS.245 and Glutamicibacter_sp._S1_bc1__testmultiplegenomes.RAST.CDS.246 and Glutamicibacter_sp._S1_bc1__testmultiplegenomes.RAST.CDS.244).
- H2O + GTP -> Phosphate + GDP + H+ in the cytosol_0. GTP phosphohydrolase (vesicle-releasing) (EC 3.6.1.15, 3.6.1.5, 3.6.5.1), encoded by Glutamicibacter_sp._S1_bc1__testmultiplegenomes.RAST.CDS.3321.
- H2O + dAMP -> Phosphate + Deoxyadenosine in the cytosol_0. 2'-Deoxyadenosine 5'-monophosphate phosphohydrolase (EC 3.1.3.5), encoded by (Glutamicibacter_sp._S1_bc1__testmultiplegenomes.RAST.CDS.2269 or Glutamicibacter_sp._S1_bc1__testmultiplegenomes.RAST.CDS.2479) or (Glutamicibacter_sp._S1_bc1__testmultiplegenomes.RAST.CDS.2727 or Glutamicibacter_sp._S1_bc1__testmultiplegenomes.RAST.CDS.911).
- H2O + H+ + Deoxyadenosine -> NH3 + Deoxyinosine in the cytosol_0. Deoxyadenosine aminohydrolase (EC 3.5.4.4), encoded by Glutamicibacter_sp._S1_bc1__testmultiplegenomes.RAST.CDS.2628 or Glutamicibacter_sp._S1_bc1__testmultiplegenomes.RAST.CDS.2720.
- H2O + GTP -> PPi + 2 H+ + GMP in the cytosol_0. GTP diphosphohydrolase diphosphate forming (EC 3.6.1.19, 3.6.1.8), encoded by Glutamicibacter_sp._S1_bc1__testmultiplegenomes.RAST.CDS.2723.
- GDP + trdrd -> H2O + dGDP + trdox in the cytosol_0. 2 Deoxyguanosine 5 diphosphate oxidized thioredoxin 2 oxidoreductase (EC 1.17.4.1), encoded by (Glutamicibacter_sp._S1_bc1__testmultiplegenomes.RAST.CDS.220 and Glutamicibacter_sp._S1_bc1__testmultiplegenomes.RAST.CDS.221 and Glutamicibacter_sp._S1_bc1__testmultiplegenomes.RAST.CDS.222) or (Glutamicibacter_sp._S1_bc1__testmultiplegenomes.RAST.CDS.836 or Glutamicibacter_sp._S1_bc1__testmultiplegenomes.RAST.CDS.1974).
- H2O + ATP -> PPi + AMP + 2 H+ in the cytosol_0. ATP diphosphohydrolase diphosphate forming (EC 3.6.1.8), encoded by Glutamicibacter_sp._S1_bc1__testmultiplegenomes.RAST.CDS.2723.
- H2O + 5-Hydroxyisourate -> H+ + 5-Hydroxy-2-oxo-4-ureido-2,5-dihydro-1H-imidazole-5-carboxylate in the cytosol_0. 5-Hydroxyisourate amidohydrolase (EC 3.5.2.17), encoded by Glutamicibacter_sp._S1_bc1__testmultiplegenomes.RAST.CDS.1917.
- 5-Hydroxy-2-oxo-4-ureido-2,5-dihydro-1H-imidazole-5-carboxylate -> CO2 + (R)-Allantoin in the cytosol_0. rxn04457, encoded by unknown gene.
- H+ + 5-Hydroxy-2-oxo-4-ureido-2,5-dihydro-1H-imidazole-5-carboxylate -> CO2 + (S)-(+)-allantoin in the cytosol_0. 5-hydroxy-2-oxo-4-ureido-2,5-dihydro-1H-imidazole-5-carboxylate carboxy-lyase [(S)-allantoin-forming] (EC 4.1.1.97), encoded by Glutamicibacter_sp._S1_bc1__testmultiplegenomes.RAST.CDS.1918.
- H2O + (S)-(+)-allantoin -> H+ + Allantoate in the cytosol_0. (S)(+)-Allantoin amidohydrolase (EC 3.5.2.5), encoded by Glutamicibacter_sp._S1_bc1__testmultiplegenomes.RAST.CDS.1722.
- ATP + dIDP <-> ADP + dITP in the cytosol_0. ATP dIDP phosphotransferase (EC 2.7.4.6), encoded by Glutamicibacter_sp._S1_bc1__testmultiplegenomes.RAST.CDS.277.
- H2O + dITP -> PPi + 2 H+ + dIMP in the cytosol_0. 2'-Deoxyinosine-5'-triphosphate pyrophosphohydrolase (EC 3.6.1.-, 3.6.1.19), encoded by Glutamicibacter_sp._S1_bc1__testmultiplegenomes.RAST.CDS.3394.

Subsystem: Purine metabolism